MapMan bin: Phytohormone action > abscisic acid > biosynthesis > neoxanthin cleavage protein
Species: Populus trichocarpa
Database: MapMan bin assignment (PLAZA 5.0)
Identifier: 11.1.1.4
Parent bin: Phytohormone action > abscisic acid > biosynthesis

Genes assigned to this bin (4):
LOC18095516, LOC7472358, LOC7493195, LOC7497045
